# A0A3L6DFS4
Organism: Zea mays

Ligands in cell-cell communication lists:
- B6U4D1: listed by PlantPhoneDB; from orthologs